MapMan bin: Cell cycle organisation > cytokinesis > cell-plate formation > phragmoplastin-interacting factor (PHIP1)
Species: Beta vulgaris
Database: MapMan bin assignment (PLAZA 5.0)
Identifier: 13.4.2.7
Parent bin: Cell cycle organisation > cytokinesis > cell-plate formation

Genes assigned to this bin (1):
- EL10As19g24197
